Phosphatidylinositol signaling pathway in Odontophorus gujanensis

Class: Signal transduction. Proteins placed by automatic annotation (unreviewed entries).

Member. Genes: Inpp4b (ODOGUJ_R07826, A0A7K9Z0X2)
  1D-myo-inositol 3,4-bisphosphate + H2O = 1D-myo-inositol 3-phosphate + phosphate [RHEA:43388]
Member. Genes: Inpp4a (ODOGUJ_R07049, A0A7K9YXQ2)
  1D-myo-inositol 3,4-bisphosphate + H2O = 1D-myo-inositol 3-phosphate + phosphate [RHEA:43388]
  1D-myo-inositol 1,3,4-trisphosphate + H2O = 1D-myo-inositol 1,3-bisphosphate + phosphate [RHEA:43392]
